Propanoate degradation in Helicobacter equorum

Class: Organic acid metabolism. Proteins placed by automatic annotation (unreviewed entries).

Member: aconitate hydratase (EC 4.2.1.3); 2-methylisocitrate dehydratase (EC 4.2.1.99). Genes: acnB (CQA54_06340, A0A3D8IMT5)
  citrate = D-threo-isocitrate [RHEA:10336]
  (2S,3R)-3-hydroxybutane-1,2,3-tricarboxylate = 2-methyl-cis-aconitate + H2O [RHEA:17941]
Member: methylisocitrate lyase (EC 4.1.3.30). Genes: prpB (CQA54_04475, A0A3D8IRM3)
  (2S,3R)-3-hydroxybutane-1,2,3-tricarboxylate = pyruvate + succinate [RHEA:16809]
Member: 2-methylcitrate dehydratase (EC 4.2.1.79). Genes: prpD (CQA54_04465, A0A3D8IPW5)
  (2S,3S)-2-methylcitrate = 2-methyl-cis-aconitate + H2O [RHEA:17725]
